Organism: Staphylococcus rostri. Proteins placed by automatic annotation (unreviewed entries).

Member: beta-ketoacyl-[acyl-carrier-protein] synthase III (EC 2.3.1.180); branched-chain beta-ketoacyl-[acyl-carrier-protein] synthase (EC 2.3.1.300). Genes: fabH (CD122_09455, A0A2K3YJA3)
  malonyl-[ACP] + acetyl-CoA + H(+) = 3-oxobutanoyl-[ACP] + CO2 + CoA [RHEA:12080]
  2-methylpropanoyl-CoA + malonyl-[ACP] + H(+) = 4-methyl-3-oxopentanoyl-[ACP] + CO2 + CoA [RHEA:42268]
  3-methylbutanoyl-CoA + malonyl-[ACP] + H(+) = 5-methyl-3-oxohexanoyl-[ACP] + CO2 + CoA [RHEA:42272]
  (2S)-2-methylbutanoyl-CoA + malonyl-[ACP] + H(+) = (4S)-4-methyl-3-oxohexanoyl-[ACP] + CO2 + CoA [RHEA:42276]
Member: 3-oxoacyl-[acyl-carrier-protein] reductase (EC 1.1.1.100). Genes: CD122_01910 (A0A2K3YWJ2)
  a (3R)-hydroxyacyl-[ACP] + NADP(+) = a 3-oxoacyl-[ACP] + NADPH + H(+) [RHEA:17397]
Member: beta-ketoacyl-[acyl-carrier-protein] synthase I (EC 2.3.1.41); beta-ketoacyl-[acyl-carrier-protein] synthase II (EC 2.3.1.179). Genes: fabF (CD122_09460, A0A2K3YJD9)
  a fatty acyl-[ACP] + malonyl-[ACP] + H(+) = a 3-oxoacyl-[ACP] + holo-[ACP] + CO2 [RHEA:22836]
  (9Z)-hexadecenoyl-[ACP] + malonyl-[ACP] + H(+) = 3-oxo-(11Z)-octadecenoyl-[ACP] + holo-[ACP] + CO2 [RHEA:55040]
Member: [acyl-carrier-protein] S-malonyltransferase (EC 2.3.1.39). Genes: fabD (CD122_01905, A0A2K3YVG1)
  holo-[ACP] + malonyl-CoA = malonyl-[ACP] + CoA [RHEA:41792]
Other members. Genes: CD122_04040 (A0A2K3YTG9), acpP (CD122_01915, A0A2K3YVD6)

Pathway: fatty acid biosynthesis (lipid metabolism) in Staphylococcus rostri.
